L-threonine biosynthesis in Corynebacterium falsenii

Class: Amino-acid biosynthesis. Proteins placed by automatic annotation (unreviewed entries).

Sub-pathway: L-threonine from L-aspartate
Step 1 of 5: aspartate kinase (EC 2.7.2.4). Genes: D3M95_03170 (A0A418Q966)
  L-aspartate + ATP = 4-phospho-L-aspartate + ADP [RHEA:23776]
Step 2 of 5: aspartate-semialdehyde dehydrogenase (EC 1.2.1.11). Genes: asd (D3M95_03175, A0A418Q9B0)
  L-aspartate 4-semialdehyde + phosphate + NADP(+) = 4-phospho-L-aspartate + NADPH + H(+) [RHEA:24284]
Step 3 of 5: homoserine dehydrogenase (EC 1.1.1.3). Genes: D3M95_07485 (A0A418Q6C7)
  L-homoserine + NAD(+) = L-aspartate 4-semialdehyde + NADH + H(+) [RHEA:15757]
  L-homoserine + NADP(+) = L-aspartate 4-semialdehyde + NADPH + H(+) [RHEA:15761]
Step 4 of 5: homoserine kinase (EC 2.7.1.39). Genes: thrB (D3M95_07475, A0A418Q6A4)
  L-homoserine + ATP = O-phospho-L-homoserine + ADP + H(+) [RHEA:13985]
Step 5 of 5: threonine synthase (EC 4.2.3.1). Genes: D3M95_07480 (A0A418Q6F9)
  O-phospho-L-homoserine + H2O = L-threonine + phosphate [RHEA:10840]
